Photosynthesis > photophosphorylation > photosystem II > repair and reassembly cycle > protease (FtsH1/5)
Cardamine hirsuta, MapMan bin assignment (PLAZA 5.0)

Identifier: 1.1.1.4.1
Parent bin: Photosynthesis > photophosphorylation > photosystem II > repair and reassembly cycle

Genes assigned to this bin (2):
- CARHR284880
- CARHR040310
